Cell Cycle, Mitotic

Organism: Danio rerio
Source: Reactome R-DRE-69278; GO: mitotic cell cycle (GO:0000278)

Inferred computationally, by protein orthology, from the curated human pathway; names of forms and residue numbers follow that pathway's proteins.

Part of: Cell Cycle
Contains the pathways:
- Mitotic G2-G2/M phases
- S Phase
- M Phase
- Regulation of mitotic cell cycle
- Mitotic G1 phase and G1/S transition

Members (sub-pathways included) (394): A0A0N4SUD2, A0A0R4I9S3, A0A0R4IE41, A0A2R8QND7, A0A8M1Q1L6, A0A8M9PSF9, A8E7N8, B8JIP2, E7F2T0, E7F2X0, E7F5K6, E7FCV0, E7FCY1, E7FDM3, E7FE07, E7FFJ8, F1QAL1, F1QBQ4, F1QTT7, F8W2F9, R4GE15, U3JAH9, X1WBK2, X1WH54, aaas, adrm1, ahctf1, akt2, akt3b, alms1, anapc1, anapc10, anapc11, anapc15, anapc2, anapc7, ankle2, arpp19b, aurka, aurkb, b9d2, banf1, blzf1, bora, bub1, bub1ba, cables1, cc2d1b, ccna1, ccna2, ccnb1, ccnb2, ccnd1, ccnd2a, ccnd3, ccndx, ccne1, ccne2, cdc14ab, cdc16, cdc20, cdc23, cdc25b, cdc26, cdc27, cdc45, cdc6, cdc7, cdca5, cdca8, cdk1, cdk2, cdk4, cdk6, cdkn1ba, cdkn1ca, cdkn2, cdt1, cenpe, cenpf, cenph, cenpi, cenpl, cenpm, cenpn, cenpo, cenpp, cenps, cep131, cep135, cep20, cep290, cep41, cep43, cep57, cep63, cep72, cep76, cep78, cetn2, cetn4, chmp2a, chmp2ba, chmp3, chmp4ba, chmp4bb, chmp6b, chmp7, cks1b, clasp2, cnep1r1, csnk1db, csnk1e, csnk2a2b, csnk2b, ctdnep1a, cul1a, dbf4, dctn2, dctn3, dsn1, dync1i2a, dync1li1, dync1li2, dynll2b, dyrk1aa, e2f3, e2f4, e2f5, ensab, ercc6l, esco2, fbxl7, fbxo5, fen1, firrm, foxm1, fzr1a, gins1, gins2, gins3, gins4, gmnn, golga2, gorasp2, h2af1al, h2ax, h2ax1, h2az2a, h2az2b, haus1, haus2, haus3, haus5, haus6, hdac1, hdac8, hist1h2a10, hist1h2a3, hist1h2a4, hist1h2a6, hist2h2l, hist2h3ca1, hsp90aa1.2, ist1, jak2b, kif18a, kif20a, kif2c, kmt5aa, kpnb1, lbr, lcmt1, lig1, lin37, lin52, lin54, lin9, lmna, lmnb1, mad1l1, mad2l1, mapk1, mapk3, mapre1a, mastl, mcm10, mcm2, mcm3, mcm4, mcm5, mcm6, mcm7, mcm8, mis12, mis18bp1, mzt1, mzt2b, ncapd2, ncapd3, ncapg, ncapg2, ncaph, ncaph2, ndc1, ndc80, nde1, ndel1b, nek2, nme7, nsl1, nudc, nuf2, nup107, nup133, nup153, nup155, nup160, nup188, nup210, nup35, nup37, nup42, nup43, nup50, nup62l, nup85, nup88, nup93, nup98, odf2a, optn, orc1, orc2, orc3, orc4, orc5, orc6, pafah1b1a, pcna, pds5a, pds5b, phf8, phlda1, pkmyt1, plk1, plk4, pmf1, pola1, pola2, pold1, pold2, pold4, pole, pole2, pole3, pole4, ppme1, ppp1cbl, ppp1cc, ppp1r12a, ppp2caa, ppp2cb, ppp2r1ba, ppp2r1bb, ppp2r2ab, ppp2r3b, ppp2r5b, ppp2r5cb, ppp2r5d, ppp2r5eb, prim1, prkacab, prkcaa, prkcbb, psma1, psma2a, psma2b, psma3, psma4, psma5, psma6a, psmb1, psmb13a, psmb2, psmb3, psmb5, psmb6, psmc1a, psmc2, psmc3, psmc4, psmc5, psmc6, psmd1, psmd11b, psmd12, psmd13, psmd14, psmd3, psmd6, psmd7, psmd8, ptk6b, pttg1, rab1ba, rab2a, rab8a, rad21b, rae1, ran, rangap1a, rb1, rbbp4, rbl1, rbx1, rcc1, rcc2, rfc1, rfc3, rfc4, rfc5, rpa1, rpa2, rpa3, rps27.2, rps27a, sdccag8, sec13, seh1l, sfi1, sgo1, sgo2, si:ch1073-153i20.5, si:ch1073-159d7.11, si:ch1073-159d7.2, si:ch211-113a14.25, si:ch211-161h7.4, si:dkey-23a13.22, si:dkey-261m9.19, si:dkey-261m9.6, sirt2, ska1, ska2, skp1, smc1a, smc2, smc3, spast, spc24, spc25, spdl1, src, ssna1, stag1a, stag2b, sumo1, taok1b, tfdp1a, tfdp2, ticrr, tp53, tprb, tuba1a, tuba8l2, tubb4ba, tubb4bb, tubb5, tubg1, tubgcp2, tubgcp3, tubgcp4, uba52, ubc, ube2d1b, ube2e2, ube2ib, ube2s, vps4a, vrk1, vrk2, wapla, wee1, xpo1b, ywhae1, ywhag1, ywhag2, zgc:171927, zgc:173585, zgc:173587, zgc:194989, zgc:65894, zw10, zwilch